# Glyoxylate and dicarboxylate metabolism - Indolivaga capnocytophagoides SMU001
KEGG pathway icn00630
Organism: Indolivaga capnocytophagoides SMU001
Genes are placed on KEGG's reference pathway by orthology. The organism may not use every step.
Only part of this genome's gene assignments is listed here.
Class: Metabolism > Carbohydrate metabolism

## Reactions
(R)-Methylmalonyl-CoA <=> Succinyl-CoA (R00833, EC 5.4.99.2). Catalysed by methylmalonyl-CoA mutase: scpA (DCPSUM001_07120).
Glycolaldehyde <=> Glycolate. Glycolaldehyde + NAD+ + H2O <=> Glycolate + NADH + H+ (R01333, EC 1.2.1.21). Catalysed by lactaldehyde dehydrogenase / glycolaldehyde dehydrogenase: aldA (DCPSUM001_03110).
N-Formylderivatives => Formate. 10-Formyltetrahydrofolate + H2O <=> Formate + Tetrahydrofolate (R00944, EC 3.5.1.10). Catalysed by formyltetrahydrofolate deformylase: purU (DCPSUM001_10440).
